Lipopolysaccharide biosynthesis in Paenibacillus sp JDR 2
Subsystem of AGORA2 Paenibacillus sp JDR 2, a genome-scale metabolic model of Paenibacillus sp JDR 2, version 2.01. It holds 3 reactions and 4 genes.
Reactions are grouped by the subsystem they have in other AGORA2 strains.

1. D-glycero-D-manno-heptose 1,7-bisphosphate phosphatase, EC 3.1.3.82, 3.1.3.83
   D-Glycero-D-manno-heptose 1,7-bisphosphate + Water -> D-Glycero-D-manno-heptose 1-phosphate + hydrogenphosphate  (cytoplasm)
   Genes: PJDR2_RS20415

2. Lipid A disaccaride synthase, EC 2.4.1.182
   2,3-Bis(3-hydroxytetradecanoyl)-beta-D-glucosaminyl 1-phosphate + UDP-2,3-bis(3-hydroxytetradecanoyl)glucosamine -> proton + Lipid A Disaccharide + UDP  (cytoplasm)
   Genes: PJDR2_RS27555

3. dTDP-4-dehydrorhamnose reductase, reversible, EC 1.1.1.133
   dTDP-4-dehydro-6-deoxy-L-mannose(2-) + proton + Nicotinamide adenine dinucleotide phosphate - reduced <-> dTDP-L-rhamnose + Nicotinamide adenine dinucleotide phosphate  (cytoplasm)
   Genes: PJDR2_RS25085 or PJDR2_RS12260